Aromatic amino acid biosynthesis in Acidilutibacter cellobiosedens JN-28

Genome GCF_004103715.1 (Tissierellia); 1 of 23 orthologous groups present.

- AroH, Chorismate mutase AroH (COG4401; EC 5.4.99.5): EQM13_RS09010 (WP_071138919.1, 131 aa)
  chorismate = prephenate
Not found in this genome: AroGA (COG2876), AroG1 (COG0722), AroG2 (COG3200), AroB (COG0337), AroD (COG0710), AroQ (COG0757), AroE (COG0169), AroK (COG0703), AroK2 (COG1685), AroA (COG0128), AroC (COG0082), PheA (COG1605), PheA2 (COG0077), TyrA (COG0287), TrpE (COG0147), PabA (COG0512), TrpD (COG0547), TrpF (COG0135), TrpC (COG0134), TrpA (COG0159), TrpB (COG0133), TrpB2 (COG1350)
